Pertussis - Bordetella hinzii
KEGG pathway bhz05133
Organism: Bordetella hinzii (Prokaryotes > Bacteria > Betaproteobacteria > Bordetella)
Genes are placed on KEGG's reference pathway by orthology. The organism may not use every step.
Class: Human Diseases > Infectious disease: bacterial

[Interactions and regulation (reference wiring, genes placed by orthology)]
- Magnesium sulfate is linked to bvgS (relation type not given).
- bvgS activates bvgA by phosphorylation.
- Nicotinate is linked to bvgS (relation type not given).
- ACR54_00381 [fimA] group (ACR54_00381 [fimA], ACR54_00400 [fimA], ACR54_00671 [fimA], ACR54_02192 [fimA], ACR54_04159 [fimA]) is linked to Heparin (relation type not given).
- fhaC activates fhaB_1/shlA/fhaB_2.
- fhaB_1/shlA/fhaB_2 is linked to Glycolipid (relation type not given).
- ssa1 activates fhaB_1/shlA/fhaB_2.

[Genes]
- ACR54_00381: fimbrial-like adhesin protein SfmF [K07345]
- ACR54_00400: Fimbrial protein [K07345]
- ACR54_00671: Fimbrial protein [K07345]
- ACR54_02192: fimbrial-like adhesin protein SfmF [K07345]
- ACR54_04159: fimbrial-like adhesin protein SfmF [K07345]
- htrE (ACR54_02194): Outer membrane usher protein HtrE precursor [K07347]
- mrkD (ACR54_02195): Fimbria adhesin protein precursor [K07347]
- fhaC (ACR54_02196): Filamentous hemagglutinin transporter protein FhaC precursor [K07326]
- ssa1 (ACR54_02735): Serotype-specific antigen 1 precursor [K12688; EC 3.4.21.-]
- fhaB_1 (ACR54_02191): Filamentous hemagglutinin [K15125]
- shlA (ACR54_03814): Hemolysin precursor [K15125]
- fhaB_2 (ACR54_03822): Filamentous hemagglutinin [K15125]
- tolC_1 (ACR54_02037): Outer membrane protein TolC precursor [K12340]
- tolC_2 (ACR54_04197): Outer membrane protein TolC precursor [K12340]
- pagP (ACR54_03924): Lipid A palmitoyltransferase PagP precursor [K12973; EC 2.3.1.251]
- bvgS (ACR54_02306): Virulence sensor protein BvgS precursor [K07679; EC 2.7.13.3]
- bvgA (ACR54_02307): Virulence factors putative positive transcription regulator BvgA [K07690]
